MapMan bin: Protein biosynthesis > translation initiation > Pre-Initiation Complex (PIC) module > eIF3 mRNA-to-PIC binding complex > component eIF3k
Species: Amborella trichopoda
Database: MapMan bin assignment (PLAZA 5.0)
Identifier: 17.4.1.3.11
Parent bin: Protein biosynthesis > translation initiation > Pre-Initiation Complex (PIC) module > eIF3 mRNA-to-PIC binding complex

Genes assigned to this bin (1):
- ATR0317G112
